Organism: Paraburkholderia caballeronis. Proteins placed by automatic annotation (unreviewed entries).

Sub-pathway: GMP from XMP (L-Gln route)
Step 1 of 1: GMP synthase (glutamine-hydrolyzing) (EC 6.3.5.2). Genes: guaA (SAMN05192542_105466, A0A1H7NE66)
  XMP + L-glutamine + ATP + H2O = GMP + L-glutamate + AMP + diphosphate + 2 H(+) [RHEA:11680]

Pathway: GMP biosynthesis (purine metabolism) in Paraburkholderia caballeronis.
